L-methionine biosynthesis via de novo pathway in Mucuna pruriens

Class: Amino-acid biosynthesis. Proteins placed by automatic annotation (unreviewed entries).

Sub-pathway: L-homoserine from L-aspartate
Step 1 of 3: aspartate kinase (EC 2.7.2.4). Genes: AK3 (CR513_55827, A0A371EHI1), AK1 (CR513_41953, A0A371FHT1)
  L-aspartate + ATP = 4-phospho-L-aspartate + ADP [RHEA:23776]
Step 1 of 3: aspartate kinase (EC 2.7.2.4); homoserine dehydrogenase (EC 1.1.1.3). Genes: CR513_09179 (A0A371HVG7)
  L-aspartate + ATP = 4-phospho-L-aspartate + ADP [RHEA:23776]
  L-homoserine + NADP(+) = L-aspartate 4-semialdehyde + NADPH + H(+) [RHEA:15761]
Step 2 of 3: aspartate-semialdehyde dehydrogenase (EC 1.2.1.11). Genes: asd (CR513_40480, A0A371FLH0)
  L-aspartate 4-semialdehyde + phosphate + NADP(+) = 4-phospho-L-aspartate + NADPH + H(+) [RHEA:24284]
Step 3 of 3: homoserine dehydrogenase (EC 1.1.1.3). Genes: CR513_23096 (A0A371GVD2)
  L-homoserine + NADP(+) = L-aspartate 4-semialdehyde + NADPH + H(+) [RHEA:15761]

Sub-pathway: L-methionine from L-homocysteine (MetE route)
Step 1 of 1: 5-methyltetrahydropteroyltriglutamate--homocysteine S-methyltransferase (EC 2.1.1.14). Genes: METE (CR513_53230, A0A371EPF6), MS1 (CR513_26307, A0A371GM85), METE (CR513_12709, A0A371HLJ4)
  5-methyltetrahydropteroyltri-L-glutamate + L-homocysteine = tetrahydropteroyltri-L-glutamate + L-methionine [RHEA:21196]
